Polyketide sugar unit biosynthesis - Pseudobutyrivibrio xylanivorans
KEGG pathway pxv00523
Organism: Pseudobutyrivibrio xylanivorans (Prokaryotes > Bacteria > Clostridia > Pseudobutyrivibrio)
Genes are placed on KEGG's reference pathway by orthology. The organism may not use every step.
Class: Metabolism > Metabolism of terpenoids and polyketides

dTDP-L-Rha biosynthesis, Glc-1P => dTDP-L-Rha (module M00793, complete in this genome)
1. D-Glucose 1-phosphate => dTDP-glucose. dTTP + D-Glucose 1-phosphate <=> Diphosphate + dTDP-glucose (R02328, EC 2.7.7.24). Catalysed by glucose-1-phosphate thymidylyltransferase: rfbA (FXF36_03450).
2. dTDP-glucose => dTDP-4-oxo-6-deoxy-D-glucose. dTDP-glucose <=> dTDP-4-oxo-6-deoxy-D-glucose + H2O (R06513, EC 4.2.1.46). Catalysed by dTDP-glucose 4,6-dehydratase: rfbB (FXF36_03065).
3. dTDP-4-oxo-6-deoxy-D-glucose <=> dTDP-4-dehydro-beta-L-rhamnose (R06514, EC 5.1.3.13). Catalysed by dTDP-4-dehydrorhamnose 3,5-epimerase: rfbC (FXF36_03445).
4. dTDP-4-dehydro-beta-L-rhamnose => dTDP-L-rhamnose. dTDP-L-rhamnose + NADP+ <=> dTDP-4-dehydro-beta-L-rhamnose + NADPH + H+ (R02777, EC 1.1.1.133). Catalysed by dTDP-4-dehydrorhamnose reductase: rfbD (FXF36_03455).

Modules complete in this genome
  dTDP-L-Rha biosynthesis, Glc-1P => dTDP-L-Rha (M00793)
